Glycosphingolipid biosynthesis - ganglio series - Laccaria bicolor
KEGG pathway lbc00604
Organism: Laccaria bicolor (Eukaryotes > Fungi > Basidiomycetes > Agaricomycetes)
Genes are placed on KEGG's reference pathway by orthology. The organism may not use every step.
Class: Metabolism > Glycan biosynthesis and metabolism

## Reactions
  GM2 => GM3. GM2 + H2O <=> GM3 + N-Acetyl-D-galactosamine (R06004, EC 3.2.1.52). Catalysed by hexosaminidase: LACBIDRAFT_182604.

## Other genes on the map
  LACBIDRAFT_142711: hypothetical protein [K03372; EC 2.3.1.-]

## Compounds on the reference map, across all species
Lactosylceramide; GM3; GM2; GM1; GD1a; GT1a; GD3; GD2; GD1b; GT1b; GQ1b; GT3; GT2; GT1c; GQ1c; GP1c; GA2; Asialo-GM1; GM1b; GD1c; GD1a; GT1aalpha; GQ1balpha; GM2alpha; GM1alpha; GD1beta; Fucosyl-GM1; N-Acetylgalactosaminyl GM1b; N-Acetylgalactosaminyl GD1a; 9-O-Acetylated GD3; 9-O-Acetylated GT3

## Related pathways
  Sphingolipid metabolism
